Gluconeogenesis in Promicromonospora citrea

Class: Carbohydrate biosynthesis. Proteins placed by automatic annotation (unreviewed entries).

Member: phosphoenolpyruvate carboxykinase (GTP) (EC 4.1.1.32). Genes: pckG (GCM10010102_30630, A0A8H9L4H4)
  oxaloacetate + GTP = phosphoenolpyruvate + GDP + CO2 [RHEA:10388]
Member: glucose-6-phosphate isomerase (EC 5.3.1.9). Genes: pgi (GCM10010102_15350, A0A8H9GI43)
  alpha-D-glucose 6-phosphate = beta-D-fructose 6-phosphate [RHEA:11816]
Member: triose-phosphate isomerase (EC 5.3.1.1). Genes: tpiA (GCM10010102_40170, A0A8H9GMY7)
  D-glyceraldehyde 3-phosphate = dihydroxyacetone phosphate [RHEA:18585]
